# Alanine, aspartate and glutamate metabolism - Staphylococcus lugdunensis HKU09-01
KEGG pathway slg00250
Organism: Staphylococcus lugdunensis HKU09-01 (Prokaryotes > Bacteria > Bacilli > Staphylococcus)
Genes are placed on KEGG's reference pathway by orthology. The organism may not use every step.
Class: Metabolism > Amino acid metabolism

[Reactions]
4-Aminobutanoate <=> Succinate semialdehyde. 4-Aminobutanoate + 2-Oxoglutarate <=> Succinate semialdehyde + L-Glutamate (R01648, EC 2.6.1.19). Catalysed by 4-aminobutyrate aminotransferase: SLGD_00392.
L-Glutamate <=> Ammonia + 2-Oxoglutarate. L-Glutamate + NAD+ + H2O <=> 2-Oxoglutarate + Ammonia + NADH + H+ (R00243, EC 1.4.1.2). Catalysed by glutamate dehydrogenase: SLGD_01902.
L-Glutamate <=> Ammonia + 2-Oxoglutarate. L-Glutamate + NADP+ + H2O <=> 2-Oxoglutarate + Ammonia + NADPH + H+ (R00248, EC 1.4.1.13). Catalysed by glutamate synthase (NADPH) large chain: SLGD_02444; glutamate synthase (NADPH) small chain: SLGD_02443.
L-Glutamine + 2-Oxoglutarate => L-Glutamate. 2 L-Glutamate + NADP+ <=> L-Glutamine + 2-Oxoglutarate + NADPH + H+ (R00114, EC 1.4.1.13). Catalysed by glutamate synthase (NADPH) large chain: SLGD_02444; glutamate synthase (NADPH) small chain: SLGD_02443.
L-Glutamate => L-Glutamine. ATP + L-Glutamate + Ammonia <=> ADP + Orthophosphate + L-Glutamine (R00253, EC 6.3.1.2). Catalysed by glutamine synthetase: SLGD_01582.
L-Glutamine => Ammonia + L-Glutamate. L-Glutamine + H2O <=> L-Glutamate + Ammonia (R00256, EC 3.5.1.2, 6.3.5.5). Catalysed by carbamoyl-phosphate synthase large subunit: SLGD_01701; carbamoyl-phosphate synthase small subunit: SLGD_01702; phosphoribosylformylglycinamidine synthase subunit PurQ / glutaminase: SLGD_01806.
L-Glutamine => Carbamoyl phosphate. 2 ATP + L-Glutamine + HCO3- + H2O <=> 2 ADP + Orthophosphate + L-Glutamate + Carbamoyl phosphate (R00575, EC 6.3.5.5). Catalysed by carbamoyl-phosphate synthase large subunit: SLGD_01701; carbamoyl-phosphate synthase small subunit: SLGD_01702.
2-Oxoglutaramate => 2-Oxoglutarate. 2-Oxoglutaramate + H2O <=> 2-Oxoglutarate + Ammonia (R00269, EC 3.5.1.3). Catalysed by omega-amidase: SLGD_00987.
L-Glutamine => D-Glucosamine 6-phosphate. L-Glutamine + D-Fructose 6-phosphate <=> L-Glutamate + D-Glucosamine 6-phosphate (R00768, EC 2.6.1.16). Catalysed by glutamine---fructose-6-phosphate transaminase (isomerizing): SLGD_00865.
L-Glutamine => 5-Phosphoribosylamine. 5-Phosphoribosylamine + Diphosphate + L-Glutamate <=> L-Glutamine + 5-Phospho-alpha-D-ribose 1-diphosphate + H2O (R01072, EC 2.4.2.14). Catalysed by amidophosphoribosyltransferase: SLGD_01804.
(S)-1-Pyrroline-5-carboxylate <=> L-Glutamate. (S)-1-Pyrroline-5-carboxylate + NAD+ + 2 H2O <=> L-Glutamate + NADH + H+ (R00707, EC 1.2.1.88). Catalysed by 1-pyrroline-5-carboxylate dehydrogenase: SLGD_00435.
(S)-1-Pyrroline-5-carboxylate <=> L-Glutamate. (S)-1-Pyrroline-5-carboxylate + NADP+ + 2 H2O <=> L-Glutamate + NADPH + H+ (R00708, EC 1.2.1.88). Catalysed by 1-pyrroline-5-carboxylate dehydrogenase: SLGD_00435.
Pyruvate => L-Alanine. L-Alanine + NAD+ + H2O <=> Pyruvate + Ammonia + NADH + H+ (R00396, EC 1.4.1.1). Catalysed by alanine dehydrogenase: SLGD_01221, SLGD_02329.
2-Oxosuccinamate => Oxaloacetate. 2-Oxosuccinamate + H2O <=> Oxaloacetate + Ammonia (R00348, EC 3.5.1.3). Catalysed by omega-amidase: SLGD_00987.
L-Asparagine => L-Aspartate. L-Asparagine + H2O <=> L-Aspartate + Ammonia (R00485, EC 3.5.1.1). Catalysed by L-asparaginase: SLGD_01429.
L-Aspartate => N6-(1,2-Dicarboxyethyl)-AMP. GTP + IMP + L-Aspartate <=> GDP + Orthophosphate + N6-(1,2-Dicarboxyethyl)-AMP (R01135, EC 6.3.4.4). Catalysed by adenylosuccinate synthase: SLGD_02562.
N6-(1,2-Dicarboxyethyl)-AMP => Fumarate. N6-(1,2-Dicarboxyethyl)-AMP <=> Fumarate + AMP (R01083, EC 4.3.2.2). Catalysed by adenylosuccinate lyase: SLGD_01018.
L-Aspartate => N-Carbamoyl-L-aspartate. Carbamoyl phosphate + L-Aspartate <=> Orthophosphate + N-Carbamoyl-L-aspartate (R01397, EC 2.1.3.2). Catalysed by aspartate carbamoyltransferase catalytic subunit: SLGD_01704.
L-Aspartate => N-(L-Arginino)succinate. ATP + L-Citrulline + L-Aspartate <=> AMP + Diphosphate + N-(L-Arginino)succinate (R01954, EC 6.3.4.5). Catalysed by argininosuccinate synthase: SLGD_01897.
N-(L-Arginino)succinate => Fumarate. N-(L-Arginino)succinate <=> Fumarate + L-Arginine (R01086, EC 4.3.2.1). Catalysed by argininosuccinate lyase: SLGD_01898.
